Glycerophospholipid metabolism in Tritonibacter multivorans

Class: Membrane lipid metabolism. Proteins placed by automatic annotation (unreviewed entries).

Member: glycerol-3-phosphate dehydrogenase [NAD(P)(+)] (EC 1.1.1.94); glycerol-3-phosphate dehydrogenase (NAD(+)) (EC 1.1.1.8). Genes: gpsA (TRM7557_02551, A0A0P1H0L5)
  sn-glycerol 3-phosphate + NAD(+) = dihydroxyacetone phosphate + NADH + H(+) [RHEA:11092]
  sn-glycerol 3-phosphate + NADP(+) = dihydroxyacetone phosphate + NADPH + H(+) [RHEA:11096]
